Glycogen biosynthesis in Herbiconiux flava

Class: Glycan biosynthesis. Proteins placed by automatic annotation (unreviewed entries).

Member: glucose-1-phosphate adenylyltransferase (EC 2.7.7.27). Genes: glgC (BJ984_002552, A0A852SRQ2)
  alpha-D-glucose 1-phosphate + ATP + H(+) = ADP-alpha-D-glucose + diphosphate [RHEA:12120]
Member: maltokinase (EC 2.7.1.175). Genes: BJ984_000958 (A0A852SJT5)
  D-maltose + ATP = alpha-maltose 1-phosphate + ADP + H(+) [RHEA:31915]
Other members. Genes: glgB (BJ984_001882, A0A852SPK9)
